Organism: Nonlabens tegetincola. Proteins placed by automatic annotation (unreviewed entries).

Member: glucuronate isomerase (EC 5.3.1.12). Genes: uxaC (JCM19294_1676, A0A090Q4Q3)
  D-glucuronate = D-fructuronate [RHEA:13049]
  aldehydo-D-galacturonate = keto-D-tagaturonate [RHEA:27702]
Member: mannonate dehydratase (EC 4.2.1.8). Genes: uxuA (JCM19294_1686, A0A090Q4R2)
  D-mannonate = 2-dehydro-3-deoxy-D-gluconate + H2O [RHEA:20097]

Pathway: pentose and glucuronate interconversion (carbohydrate metabolism) in Nonlabens tegetincola.
